One subsystem of Gut microbiome atlas model msp_1856, a genome-scale metabolic model of unclassified Anaeroplasmataceae (metagenomic species pangenome msp_1856): 5 reactions.
The model file names no subsystems; reactions are grouped by the subsystem or pathway that their identifiers have in BiGG, VMH, KEGG or MetaCyc, so a group may be only a fragment of its pathway.

- NADPH + NH3 + 2-Oxoglutarate + H+ → H2O + NADP + L-Glutamate in the cytosol. L-Glutamate:NADP+ oxidoreductase (deaminating) (EC 1.4.1.3, 1.4.1.4), no gene assigned.
- ATP + NH3 + L-Glutamate → ADP + Phosphate + L-Glutamine + H+ in the cytosol. L-Glutamate:ammonia ligase (ADP-forming) (EC 6.3.1.2), no gene assigned.
- NADPH + 2-Oxoglutarate + L-Glutamine + H+ → NADP + 2 L-Glutamate in the cytosol. L-Glutamate:NADP+ oxidoreductase (transaminating) (EC 1.4.1.13), no gene assigned.
- 2-Oxoglutarate + L-Aspartate ⇌ L-Glutamate + Oxaloacetate in the cytosol. L-Aspartate:2-oxoglutarate aminotransferase (EC 2.6.1.1), no gene assigned.
- NADH + NH3 + Pyruvate + H+ → H2O + NAD + L-Alanine in the cytosol. L-Alanine:NAD+ oxidoreductase (deaminating) (EC 1.4.1.1), no gene assigned.

Subsystem: Alanine, aspartate and glutamate metabolism